# IgSF CAM signaling - Asparagus officinalis (garden asparagus)
KEGG pathway aof04517
Organism: Asparagus officinalis (garden asparagus) (Eukaryotes > Plants > Monocots > Asparagus family)
Derived from the reference map by orthology, which does not show that the pathway is active here.
Only part of this genome's gene assignments is listed here.

Genes
- 109827173: shaggy-related protein kinase kappa [K03083; EC 2.7.11.26]
- 109829965: mitogen-activated protein kinase kinase 1 isoform X1 [K04368; EC 2.7.12.2]
- 109821820: rac-like GTP-binding protein 5 [K04392]
- 109822258: rac-like GTP-binding protein RAC2 [K04392]
- 109825499: rac-like GTP-binding protein 5 [K04392]
- 109829261: rac-like GTP-binding protein RAC2 [K04392]
- 109837701: rac-like GTP-binding protein 5 [K04392]
- 109839941: rac-like GTP-binding protein 2 [K04392]
- 109840336: rac-like GTP-binding protein 3 isoform X1 [K04392]
- 109846813: rac-like GTP-binding protein 2 [K04392]
- 109849666: rac-like GTP-binding protein 3 isoform X1 [K04392]
- 109851044: rac-like GTP-binding protein ARAC5 [K04392]
- 109839469: actin related protein 2/3 complex, subunit 5 [K05754]
- 109837221: actin related protein 2/3 complex, subunit 4 [K05755]
- 109827471: actin related protein 2/3 complex, subunit 3 [K05756]
- 109848341: actin related protein 2/3 complex, subunit 1A/1B [K05757]
- 109836395: actin-related protein 2/3 complex subunit 2B isoform X1 [K05758]
- 109841334: afadin- and alpha-actinin-binding protein [K06085]
- 109826452: 3-phosphoinositide-dependent protein kinase 1-like [K06276; EC 2.7.11.1]
- 109830330: 3-phosphoinositide-dependent protein kinase 1-like [K06276; EC 2.7.11.1]
- 109819568: tubulin alpha chain-like [K07374]
- 109833162: tubulin alpha chain [K07374]
- 109845510: tubulin alpha-3 chain [K07374]
- 109848751: tubulin alpha-3 chain-like [K07374]
- 109849014: tubulin alpha chain [K07374]
- 109821308: tubulin beta-2 chain-like [K07375]
- 109824970: LOW QUALITY PROTEIN: tubulin beta-1 chain-like [K07375]
- 109825793: tubulin beta-2 chain [K07375]
- 109829805: tubulin beta-8 chain [K07375]
- 109833095: tubulin beta chain [K07375]
- 109836953: tubulin beta-1 chain-like [K07375]
- 109836954: tubulin beta-2 chain-like [K07375]
- 109836956: tubulin beta-2 chain-like [K07375]
- 109837137: tubulin beta chain-like [K07375]
- 109840908: tubulin beta-1 chain-like [K07375]
- 109848641: tubulin beta-1 chain [K07375]
- 109850366: tubulin beta-8 chain-like [K07375]
- 109822114: dynein light chain 1, cytoplasmic-like [K10418]
- 109822144: dynein light chain, cytoplasmic-like [K10418]
- 109833952: dynein light chain LC6, flagellar outer arm-like [K10418]
- 109843041: dynein light chain 1, cytoplasmic [K10418]
- 109844078: dynein light chain 1, cytoplasmic [K10418]
- 109848002: dynein light chain 1, cytoplasmic-like [K10418]
- 109830626: actin-related protein 2 [K17260]
- 109830472: actin-related protein 3 [K18584]
